Organism: Kribbella solani. Proteins placed by automatic annotation (unreviewed entries).

Sub-pathway: FAD from FMN
Step 1 of 1: FAD synthase (EC 2.7.7.2); riboflavin kinase (EC 2.7.1.26). Genes: HDA44_002323 (A0A841DKD0)
  FMN + ATP + H(+) = FAD + diphosphate [RHEA:17237]
  riboflavin + ATP = FMN + ADP + H(+) [RHEA:14357]

Pathway: FAD biosynthesis (cofactor biosynthesis) in Kribbella solani.
